MapMan bin: Protein biosynthesis > organelle machinery > plastidial ribosome > large ribosomal subunit proteome
Species: Lactuca sativa
Database: MapMan bin assignment (PLAZA 5.0)
Identifier: 17.7.2.1
Parent bin: Protein biosynthesis > organelle machinery > plastidial ribosome
Child terms with annotated genes: Protein biosynthesis > organelle machinery > plastidial ribosome > large ribosomal subunit proteome > component psRPL1 (1); Protein biosynthesis > organelle machinery > plastidial ribosome > large ribosomal subunit proteome > component psRPL12 (3); Protein biosynthesis > organelle machinery > plastidial ribosome > large ribosomal subunit proteome > component psRPL13 (1); Protein biosynthesis > organelle machinery > plastidial ribosome > large ribosomal subunit proteome > component psRPL14 (8); Protein biosynthesis > organelle machinery > plastidial ribosome > large ribosomal subunit proteome > component psRPL15 (1); Protein biosynthesis > organelle machinery > plastidial ribosome > large ribosomal subunit proteome > component psRPL17 (1); Protein biosynthesis > organelle machinery > plastidial ribosome > large ribosomal subunit proteome > component psRPL18 (1); Protein biosynthesis > organelle machinery > plastidial ribosome > large ribosomal subunit proteome > component psRPL19 (1); Protein biosynthesis > organelle machinery > plastidial ribosome > large ribosomal subunit proteome > component psRPL21 (1); Protein biosynthesis > organelle machinery > plastidial ribosome > large ribosomal subunit proteome > component psRPL22 (3); Protein biosynthesis > organelle machinery > plastidial ribosome > large ribosomal subunit proteome > component psRPL23 (2); Protein biosynthesis > organelle machinery > plastidial ribosome > large ribosomal subunit proteome > component psRPL24 (1); Protein biosynthesis > organelle machinery > plastidial ribosome > large ribosomal subunit proteome > component psRPL27 (1); Protein biosynthesis > organelle machinery > plastidial ribosome > large ribosomal subunit proteome > component psRPL28 (1); Protein biosynthesis > organelle machinery > plastidial ribosome > large ribosomal subunit proteome > component psRPL29 (1); Protein biosynthesis > organelle machinery > plastidial ribosome > large ribosomal subunit proteome > component psRPL31 (1); Protein biosynthesis > organelle machinery > plastidial ribosome > large ribosomal subunit proteome > component psRPL34 (1); Protein biosynthesis > organelle machinery > plastidial ribosome > large ribosomal subunit proteome > component psRPL3 (1); Protein biosynthesis > organelle machinery > plastidial ribosome > large ribosomal subunit proteome > component psRPL35 (1); Protein biosynthesis > organelle machinery > plastidial ribosome > large ribosomal subunit proteome > component psPSRP5 (1); Protein biosynthesis > organelle machinery > plastidial ribosome > large ribosomal subunit proteome > component psPSRP6 (1); Protein biosynthesis > organelle machinery > plastidial ribosome > large ribosomal subunit proteome > component psRPL4 (1); Protein biosynthesis > organelle machinery > plastidial ribosome > large ribosomal subunit proteome > component psRPL5 (1); Protein biosynthesis > organelle machinery > plastidial ribosome > large ribosomal subunit proteome > component psRPL6 (1); Protein biosynthesis > organelle machinery > plastidial ribosome > large ribosomal subunit proteome > component psRPL9 (1); Protein biosynthesis > organelle machinery > plastidial ribosome > large ribosomal subunit proteome > component psRPL10 or mtRPL10 (1); Protein biosynthesis > organelle machinery > plastidial ribosome > large ribosomal subunit proteome > component psRPL11 (1)

Protein biosynthesis > organelle machinery > plastidial ribosome > large ribosomal subunit proteome > component psRPL1 (1):
- Lsat_1_v5_gn_2_60700

Protein biosynthesis > organelle machinery > plastidial ribosome > large ribosomal subunit proteome > component psRPL12 (3):
Lsat_1_v5_gn_2_14440, Lsat_1_v5_gn_2_91740, Lsat_1_v5_gn_4_182901

Protein biosynthesis > organelle machinery > plastidial ribosome > large ribosomal subunit proteome > component psRPL13 (1):
Lsat_1_v5_gn_9_100460

Protein biosynthesis > organelle machinery > plastidial ribosome > large ribosomal subunit proteome > component psRPL14 (8):
Lsat_1_v5_gn_0_41580 Lsat_1_v5_gn_2_92060 Lsat_1_v5_gn_4_117661 Lsat_1_v5_gn_5_144720 Lsat_1_v5_gn_5_50441 Lsat_1_v5_gn_5_61480 Lsat_1_v5_gn_6_69081 Lsat_1_v5_gn_8_146160

Protein biosynthesis > organelle machinery > plastidial ribosome > large ribosomal subunit proteome > component psRPL15 (1):
- Lsat_1_v5_gn_3_59080

Protein biosynthesis > organelle machinery > plastidial ribosome > large ribosomal subunit proteome > component psRPL17 (1):
Lsat_1_v5_gn_9_15461

Protein biosynthesis > organelle machinery > plastidial ribosome > large ribosomal subunit proteome > component psRPL18 (1):
- Lsat_1_v5_gn_5_109481

Protein biosynthesis > organelle machinery > plastidial ribosome > large ribosomal subunit proteome > component psRPL19 (1):
Lsat_1_v5_gn_6_66160

Protein biosynthesis > organelle machinery > plastidial ribosome > large ribosomal subunit proteome > component psRPL21 (1):
- Lsat_1_v5_gn_1_10420

Protein biosynthesis > organelle machinery > plastidial ribosome > large ribosomal subunit proteome > component psRPL22 (3):
- Lsat_1_v5_gn_3_113300
- Lsat_1_v5_gn_3_22620
- Lsat_1_v5_gn_5_50481

Protein biosynthesis > organelle machinery > plastidial ribosome > large ribosomal subunit proteome > component psRPL23 (2):
Lsat_1_v5_gn_5_27661, Lsat_1_v5_gn_7_82661

Protein biosynthesis > organelle machinery > plastidial ribosome > large ribosomal subunit proteome > component psRPL24 (1):
Lsat_1_v5_gn_9_94980

Protein biosynthesis > organelle machinery > plastidial ribosome > large ribosomal subunit proteome > component psRPL27 (1):
Lsat_1_v5_gn_2_93120

Protein biosynthesis > organelle machinery > plastidial ribosome > large ribosomal subunit proteome > component psRPL28 (1):
- Lsat_1_v5_gn_2_39681

Protein biosynthesis > organelle machinery > plastidial ribosome > large ribosomal subunit proteome > component psRPL29 (1):
- Lsat_1_v5_gn_4_141420

Protein biosynthesis > organelle machinery > plastidial ribosome > large ribosomal subunit proteome > component psRPL31 (1):
Lsat_1_v5_gn_4_117720

Protein biosynthesis > organelle machinery > plastidial ribosome > large ribosomal subunit proteome > component psRPL34 (1):
Lsat_1_v5_gn_7_23061

Protein biosynthesis > organelle machinery > plastidial ribosome > large ribosomal subunit proteome > component psRPL3 (1):
- Lsat_1_v5_gn_4_42200

Protein biosynthesis > organelle machinery > plastidial ribosome > large ribosomal subunit proteome > component psRPL35 (1):
Lsat_1_v5_gn_5_88481

Protein biosynthesis > organelle machinery > plastidial ribosome > large ribosomal subunit proteome > component psPSRP5 (1):
- Lsat_1_v5_gn_8_109400

Protein biosynthesis > organelle machinery > plastidial ribosome > large ribosomal subunit proteome > component psPSRP6 (1):
- Lsat_1_v5_gn_6_108161

Protein biosynthesis > organelle machinery > plastidial ribosome > large ribosomal subunit proteome > component psRPL4 (1):
- Lsat_1_v5_gn_5_172301

Protein biosynthesis > organelle machinery > plastidial ribosome > large ribosomal subunit proteome > component psRPL5 (1):
Lsat_1_v5_gn_7_3801

Protein biosynthesis > organelle machinery > plastidial ribosome > large ribosomal subunit proteome > component psRPL6 (1):
Lsat_1_v5_gn_5_125300

Protein biosynthesis > organelle machinery > plastidial ribosome > large ribosomal subunit proteome > component psRPL9 (1):
- Lsat_1_v5_gn_6_43381

Protein biosynthesis > organelle machinery > plastidial ribosome > large ribosomal subunit proteome > component psRPL10 or mtRPL10 (1):
Lsat_1_v5_gn_9_66541

Protein biosynthesis > organelle machinery > plastidial ribosome > large ribosomal subunit proteome > component psRPL11 (1):
Lsat_1_v5_gn_2_123641
